Clusters of the STRING functional association network
Organism: Sphingomonas paucimobilis
Each line gives the genes, then the name.

BV96_01877, BV96_01878, BV96_02157, BV96_02158, BV96_02159, BV96_02160, BV96_02161, BV96_04109, BV96_04110, BV96_04111 -> Mixed, incl. PepSY-associated TM region, and Steroid biosynthesis
BV96_01877, BV96_01878, BV96_04109, BV96_04110, BV96_04111 -> Mixed, incl. ferredoxin-NADP+ reductase activity, and Iron-dependent Transcriptional regulator
BV96_02157, BV96_02158, BV96_02159, BV96_02160, BV96_02161 -> PepSY-associated TM region, and Steroid biosynthesis
BV96_00176, BV96_01156, BV96_03956, BV96_03977, BV96_03990 -> Biosynthesis of ansamycins, and Major Facilitator Superfamily
copC_2, BV96_04656, BV96_04657, BV96_04658, cueR, BV96_04660 -> Mixed, incl. Copper ion transport, and Helix_turn_helix, mercury resistance
BV96_00060, BV96_00061, BV96_03653, BV96_03656, BV96_03658, dctA, BV96_04065, BV96_04066, BV96_04613, BV96_04614 -> Mixed, incl. Sodium:dicarboxylate symporter family, and Symport
dctA, BV96_04065, BV96_04066, BV96_04613, BV96_04614 -> Sodium:dicarboxylate symporter family
BV96_00060, BV96_00061, BV96_03653, BV96_03656, BV96_03658 -> Mixed, incl. Symport, and Chloride transport
BV96_00083, BV96_00084, BV96_00085, BV96_00086, BV96_00449, BV96_00450, BV96_01467, BV96_01468, BV96_01469, BV96_01471, BV96_01472, BV96_01473, BV96_01474, BV96_01475, BV96_01476, BV96_01479, BV96_01719, BV96_02292, BV96_02546, BV96_02547, BV96_02548, BV96_03078, BV96_03079, BV96_03117, BV96_03118, BV96_03120, BV96_03121, BV96_03141, BV96_03142, ku, BV96_03144, pdxJ, acpS, BV96_04187, BV96_04188, BV96_04215, pdxH -> Mostly uncharacterized, incl. Glycerolipid metabolism, and Pyridoxine biosynthesis
BV96_00083, BV96_00084, BV96_00085, BV96_00086, BV96_00449, BV96_00450, BV96_01719, BV96_02292, BV96_02546, BV96_02547, BV96_02548, BV96_03078, BV96_03079, BV96_03117, BV96_03118, BV96_03120, BV96_03121, BV96_03141, BV96_03142, ku, BV96_03144, pdxJ, acpS, BV96_04187, BV96_04188, BV96_04215, pdxH -> Mostly uncharacterized, incl. Pyridoxine biosynthesis, and Non-homologous end-joining
BV96_01719, BV96_02292, BV96_03117, BV96_03118, BV96_03120, BV96_03121, BV96_03141, BV96_03142, ku, BV96_03144, pdxJ, acpS, BV96_04187, BV96_04188, BV96_04215, pdxH -> Mixed, incl. Pyridoxine biosynthesis, and Non-homologous end-joining
BV96_01719, pdxJ, acpS, BV96_04187, BV96_04188, BV96_04215, pdxH -> Mixed, incl. Pyridoxine biosynthesis, and Peptidase S24-like
BV96_02292, BV96_03117, BV96_03118, BV96_03120, BV96_03121 -> Mixed, incl. Patatin phospholipase , and Protein of unknown function DUF72
BV96_00083, BV96_00084, BV96_00085, BV96_00086, BV96_00449, BV96_00450, BV96_02546, BV96_02547, BV96_02548, BV96_03078, BV96_03079 -> Mostly uncharacterized, incl. Domain of unknown function (DUF4142), and Gas transport
BV96_00083, BV96_00084, BV96_00085, BV96_00086, BV96_00449, BV96_00450 -> Mixed, incl. Domain of unknown function (DUF4142), and Gas transport
BV96_01467, BV96_01468, BV96_01469, BV96_01471, BV96_01472, BV96_01473, BV96_01474, BV96_01475, BV96_01476, BV96_01479 -> Mixed, incl. Patatin phospholipase , and GlnD PII-uridylyltransferase
BV96_01467, BV96_01468, BV96_01469, BV96_01471, BV96_01472 -> Mixed, incl. Patatin phospholipase , and Peptidase dimerisation domain
BV96_01473, BV96_01474, BV96_01475, BV96_01476, BV96_01479 -> Mixed, incl. GlnD PII-uridylyltransferase, and Peptidase family M23
BV96_02645, BV96_02646, BV96_02647, BV96_02648, BV96_02649, BV96_02650, BV96_03889, BV96_03890, BV96_03893, BV96_03894, BV96_03896, BV96_03897, BV96_04243, BV96_04244, BV96_04245, BV96_04246 -> Mostly uncharacterized, incl. Proteasome subunit, and Glutamate-cysteine ligase activity
BV96_03889, BV96_03890, BV96_04243, BV96_04244, BV96_04245, BV96_04246 -> Mixed, incl. Proteasome subunit, and Glutamate-cysteine ligase activity
BV96_02645, BV96_02646, BV96_02647, BV96_02648, BV96_02649, BV96_02650 -> Mixed, incl. Xenobiotic transport, and DNA-templated transcription, termination
BV96_00087, BV96_00088, BV96_00089, BV96_00311, BV96_00316, BV96_00317, BV96_00708, BV96_00709, BV96_00795, BV96_01010, BV96_01012, uppP_1, BV96_01100, BV96_01233, BV96_01234, BV96_01873, BV96_01959, ppa, BV96_02003, nhaA_2, BV96_02394, uppP_2, BV96_02396, BV96_02407, BV96_02481, BV96_02482, BV96_02544, BV96_02639, BV96_03073, trkD, BV96_03420, BV96_03421, BV96_03765, BV96_03766, BV96_03767, BV96_03912, BV96_03913, BV96_03914, BV96_03917, BV96_04434, BV96_04518, BV96_04519, istA, BV96_04521, BV96_04527, BV96_04528, BV96_04529, BV96_04530, BV96_04620, BV96_04643, BV96_04741, BV96_04742, BV96_04743, BV96_04744, BV96_04745, BV96_04746 -> Mostly uncharacterized, incl. Potassium ion transport, and Primosome complex
BV96_00316, BV96_00317, BV96_00708, BV96_00709, BV96_01010, BV96_01012, uppP_1, BV96_01100, BV96_01233, BV96_01234, ppa, nhaA_2, BV96_02394, uppP_2, BV96_02396, BV96_02544, BV96_02639, BV96_03420, BV96_03421, BV96_04434, BV96_04518, BV96_04519, istA, BV96_04521, BV96_04527, BV96_04528, BV96_04529, BV96_04530, BV96_04743, BV96_04744, BV96_04745, BV96_04746 -> Mixed, incl. Primosome complex, and DDE transposase retroviral integrase sub-family
BV96_00316, BV96_00317, BV96_00708, BV96_00709, BV96_01010, BV96_01012, uppP_1, BV96_01100, ppa, nhaA_2, BV96_02394, uppP_2, BV96_02396, BV96_02544, BV96_02639, BV96_03420, BV96_03421, BV96_04527, BV96_04528, BV96_04529, BV96_04530 -> Mostly uncharacterized, incl. Bacitracin resistance protein BacA, and Universal stress protein family
BV96_00316, BV96_00317, BV96_01010, BV96_01012, ppa, BV96_02544, BV96_02639, BV96_04527, BV96_04528, BV96_04529, BV96_04530 -> Mostly uncharacterized, incl. Polyphosphate kinase activity, and Inorganic diphosphatase activity
BV96_00316, BV96_00317, BV96_01012, ppa, BV96_02639, BV96_04527 -> Mixed, incl. Polyphosphate kinase activity, and Inorganic diphosphatase activity
uppP_1, BV96_01100, nhaA_2, BV96_02394, uppP_2, BV96_02396 -> Mixed, incl. Bacitracin resistance protein BacA, and Sodium transport
BV96_02129, BV96_02130, BV96_02131, BV96_02132, BV96_02133, BV96_02135 -> Mixed, incl. Dipeptidyl-peptidase activity, and Sphingolipid metabolism
BV96_01233, BV96_01234, BV96_04434, BV96_04518, BV96_04519, istA, BV96_04521, BV96_04743, BV96_04744, BV96_04745, BV96_04746 -> Primosome complex, and DDE transposase retroviral integrase sub-family
BV96_01233, BV96_01234, BV96_04743, BV96_04744, BV96_04745, BV96_04746 -> DDE transposase retroviral integrase sub-family, and Primosome complex
BV96_00311, BV96_00795, BV96_01873, BV96_01959, BV96_02003, BV96_02407, BV96_02481, BV96_02482, BV96_03073, trkD, BV96_03765, BV96_03766, BV96_03767, BV96_03912, BV96_03913, BV96_03914, BV96_03917, BV96_04620, BV96_04643, BV96_04741, BV96_04742 -> Mixed, incl. Potassium ion transport, and Cellular response to pH
BV96_00311, BV96_01873, BV96_01959, trkD, BV96_03765, BV96_03912, BV96_03913, BV96_03914, BV96_03917, BV96_04620, BV96_04741 -> Potassium ion transport, and Ferric uptake regulator family
BV96_00311, BV96_01873, BV96_03765, BV96_03914, BV96_04620 -> Sodium/hydrogen exchanger family, and Regulation of metal ion transport
BV96_00795, BV96_02003, BV96_02481, BV96_02482, BV96_04643, BV96_04742 -> Mixed, incl. Cellular response to pH, and CBS domain
BV96_00250, BV96_00251, BV96_00332, BV96_00333, BV96_00334, BV96_00492, lysK, BV96_00961, BV96_00962, BV96_02521, BV96_02522, BV96_02973, BV96_03179, BV96_03180, BV96_03729, BV96_03785, BV96_04078, BV96_04079, BV96_04081 -> Mixed, incl. Helix_turn_helix ASNC type, and Inhibitor of apoptosis-promoting Bax1
BV96_00250, BV96_00251, BV96_00332, BV96_00333, BV96_00334, BV96_00492, BV96_02973, BV96_03729, BV96_03785, BV96_04078, BV96_04079, BV96_04081 -> Helix_turn_helix ASNC type, and EamA-like transporter family
BV96_00250, BV96_00251, BV96_00334, BV96_02973, BV96_04078, BV96_04079, BV96_04081 -> Helix_turn_helix ASNC type
lysK, BV96_00961, BV96_00962, BV96_03179, BV96_03180 -> Regulation of intracellular signal transduction, and lysyl-tRNA aminoacylation
BV96_00058, BV96_00059, BV96_00469, BV96_00472, BV96_00473, BV96_00474, BV96_00536, BV96_00537, BV96_00538, ectA, BV96_00540, ectC, BV96_00542, BV96_00543, BV96_00544, BV96_00545, BV96_00546, BV96_03165, BV96_03166, BV96_03167 -> Mixed, incl. Ectoine metabolic process, and Sodium:sulfate symporter transmembrane region
BV96_00536, BV96_00537, BV96_00538, ectA, BV96_00540, ectC, BV96_00542, BV96_00543, BV96_00544, BV96_00545, BV96_00546 -> Mixed, incl. Ectoine metabolic process, and Methanol metabolic process
